Alanine, aspartate and glutamate metabolism - Alteromonas australica H 17
KEGG pathway aal00250
Organism: Alteromonas australica H 17 (Prokaryotes > Bacteria > other Gammaproteobacteria > Alteromonas)
Projected from a reference pathway through KEGG orthologs, so not all of it need apply to this organism.
Class: Metabolism > Amino acid metabolism

GABA (gamma-Aminobutyrate) shunt (module M00027, partly present)
1) L-Glutamate => 4-Aminobutanoate. L-Glutamate <=> 4-Aminobutanoate + CO2 (R00261, EC 4.1.1.15). Catalysed by glutamate decarboxylase: EP13_17130.
2) 4-Aminobutanoate <=> Succinate semialdehyde. Reaction R01648 or R10178. No gene is listed for this step.
3) Succinate semialdehyde => Succinate. Succinate semialdehyde + NAD+ + H2O <=> Succinate + NADH + H+ (R00713, EC 1.2.1.16). Catalysed by succinate-semialdehyde dehydrogenase / glutarate-semialdehyde dehydrogenase: gabD (EP13_17915), EP13_18640. Alternatively: Succinate semialdehyde + NADP+ + H2O <=> Succinate + NADPH + H+ (R00714, EC 1.2.1.16, 1.2.1.79). Catalysed by succinate-semialdehyde dehydrogenase / glutarate-semialdehyde dehydrogenase: gabD, EP13_18640.

Further reactions
L-Glutamate <=> Ammonia + 2-Oxoglutarate. L-Glutamate + NAD+ + H2O <=> 2-Oxoglutarate + Ammonia + NADH + H+ (R00243, EC 1.4.1.2). Catalysed by glutamate dehydrogenase: EP13_10040.
L-Glutamate <=> Ammonia + 2-Oxoglutarate. L-Glutamate + NADP+ + H2O <=> 2-Oxoglutarate + Ammonia + NADPH + H+ (R00248, EC 1.4.1.13, 1.4.1.4). Catalysed by glutamate dehydrogenase (NADP+): EP13_09240; glutamate synthase (NADPH) large chain: gltB (EP13_14960); glutamate synthase (NADPH) small chain: EP13_14965.
L-Glutamine + 2-Oxoglutarate => L-Glutamate. 2 L-Glutamate + NADP+ <=> L-Glutamine + 2-Oxoglutarate + NADPH + H+ (R00114, EC 1.4.1.13). Catalysed by glutamate synthase (NADPH) large chain: gltB; glutamate synthase (NADPH) small chain: EP13_14965.
L-Glutamate => L-Glutamine. ATP + L-Glutamate + Ammonia <=> ADP + Orthophosphate + L-Glutamine (R00253, EC 6.3.1.2). Catalysed by glutamine synthetase: glnA (EP13_15260).
L-Glutamine => Ammonia + L-Glutamate. L-Glutamine + H2O <=> L-Glutamate + Ammonia (R00256, EC 3.5.1.2, 6.3.5.5). Catalysed by glutaminase: EP13_13120; carbamoyl-phosphate synthase large subunit: carB (EP13_07450); carbamoyl-phosphate synthase small subunit: EP13_07445.
L-Glutamine => Carbamoyl phosphate. 2 ATP + L-Glutamine + HCO3- + H2O <=> 2 ADP + Orthophosphate + L-Glutamate + Carbamoyl phosphate (R00575, EC 6.3.5.5). Catalysed by carbamoyl-phosphate synthase large subunit: carB; carbamoyl-phosphate synthase small subunit: EP13_07445.
L-Glutamine => D-Glucosamine 6-phosphate. L-Glutamine + D-Fructose 6-phosphate <=> L-Glutamate + D-Glucosamine 6-phosphate (R00768, EC 2.6.1.16). Catalysed by glutamine---fructose-6-phosphate transaminase (isomerizing): EP13_14050, EP13_18190.
L-Glutamine => 5-Phosphoribosylamine. 5-Phosphoribosylamine + Diphosphate + L-Glutamate <=> L-Glutamine + 5-Phospho-alpha-D-ribose 1-diphosphate + H2O (R01072, EC 2.4.2.14). Catalysed by amidophosphoribosyltransferase: EP13_11950.
(S)-1-Pyrroline-5-carboxylate <=> L-Glutamate. (S)-1-Pyrroline-5-carboxylate + NAD+ + 2 H2O <=> L-Glutamate + NADH + H+ (R00707, EC 1.2.1.88). Catalysed by RHH-type transcriptional regulator, proline utilization regulon repressor / proline dehydrogenase / delta 1-pyrroline-5-carboxylate dehydrogenase: putA (EP13_02975).
(S)-1-Pyrroline-5-carboxylate <=> L-Glutamate. (S)-1-Pyrroline-5-carboxylate + NADP+ + 2 H2O <=> L-Glutamate + NADPH + H+ (R00708, EC 1.2.1.88). Catalysed by RHH-type transcriptional regulator, proline utilization regulon repressor / proline dehydrogenase / delta 1-pyrroline-5-carboxylate dehydrogenase: putA.
L-Alanine <=> Pyruvate. L-Alanine + 2-Oxoglutarate <=> Pyruvate + L-Glutamate (R00258, EC 2.6.1.2). Catalysed by alanine-synthesizing transaminase: EP13_11000.
Pyruvate => L-Alanine. L-Alanine + NAD+ + H2O <=> Pyruvate + Ammonia + NADH + H+ (R00396, EC 1.4.1.1). Catalysed by alanine dehydrogenase: EP13_10490.
L-Alanine => Pyruvate. L-Alanine + Glyoxylate <=> Pyruvate + Glycine (R00369, EC 2.6.1.44). Catalysed by alanine-glyoxylate transaminase / serine-glyoxylate transaminase / serine-pyruvate transaminase: EP13_09970.
L-Aspartate <=> Oxaloacetate. L-Aspartate + 2-Oxoglutarate <=> Oxaloacetate + L-Glutamate (R00355, EC 2.6.1.1). Catalysed by aspartate aminotransferase: EP13_10835.
L-Aspartate => Oxaloacetate. L-Aspartate + H2O + Oxygen <=> Oxaloacetate + Ammonia + Hydrogen peroxide (R00357, EC 1.4.3.16). Catalysed by L-aspartate oxidase: EP13_12660.
L-Asparagine => L-Aspartate. L-Asparagine + H2O <=> L-Aspartate + Ammonia (R00485, EC 3.5.1.1). Catalysed by L-asparaginase: ansA (EP13_09100).
N-Acetyl-L-aspartate => L-Aspartate. N-Acetyl-L-aspartate + H2O <=> Acetate + L-Aspartate (R00488, EC 3.5.1.15). Catalysed by aspartoacylase: EP13_14405.
L-Aspartate <=> L-Asparagine. ATP + L-Aspartate + L-Glutamine + H2O <=> AMP + Diphosphate + L-Asparagine + L-Glutamate (R00578, EC 6.3.5.4). Catalysed by asparagine synthase (glutamine-hydrolysing): asnB (EP13_06385), EP13_13230.
L-Aspartate => N6-(1,2-Dicarboxyethyl)-AMP. GTP + IMP + L-Aspartate <=> GDP + Orthophosphate + N6-(1,2-Dicarboxyethyl)-AMP (R01135, EC 6.3.4.4). Catalysed by adenylosuccinate synthase: EP13_02625.
N6-(1,2-Dicarboxyethyl)-AMP => Fumarate. N6-(1,2-Dicarboxyethyl)-AMP <=> Fumarate + AMP (R01083, EC 4.3.2.2). Catalysed by adenylosuccinate lyase: EP13_09010.
L-Aspartate => N-Carbamoyl-L-aspartate. Carbamoyl phosphate + L-Aspartate <=> Orthophosphate + N-Carbamoyl-L-aspartate (R01397, EC 2.1.3.2). Catalysed by aspartate carbamoyltransferase catalytic subunit: EP13_02125.
L-Aspartate => N-(L-Arginino)succinate. ATP + L-Citrulline + L-Aspartate <=> AMP + Diphosphate + N-(L-Arginino)succinate (R01954, EC 6.3.4.5). Catalysed by argininosuccinate synthase: EP13_02325.
N-(L-Arginino)succinate => Fumarate. N-(L-Arginino)succinate <=> Fumarate + L-Arginine (R01086, EC 4.3.2.1). Catalysed by argininosuccinate lyase: EP13_02320.
